Organism: Malus domestica
Source: MapMan bin assignment (PLAZA 5.0)

Genes assigned to this bin (2):
- MD13G1091700
- MD16G1092300

MapMan bin: RNA processing > pre-mRNA splicing > spliceosome-associated non-snRNP MOS4-associated complex (MAC) > associated components > component Prp17
Identifier: 16.2.5.2.11
Parent bin: RNA processing > pre-mRNA splicing > spliceosome-associated non-snRNP MOS4-associated complex (MAC) > associated components
